L-methionine biosynthesis via de novo pathway in Nocardioides daedukensis

Class: Amino-acid biosynthesis. Proteins placed by automatic annotation (unreviewed entries).

Sub-pathway: L-homoserine from L-aspartate
Step 1 of 3: aspartate kinase (EC 2.7.2.4). Genes: BJ980_001950 (A0A7Y9S209)
  L-aspartate + ATP = 4-phospho-L-aspartate + ADP [RHEA:23776]
Step 2 of 3: aspartate-semialdehyde dehydrogenase (EC 1.2.1.11). Genes: asd (BJ980_001949, A0A7Y9S0Q8)
  L-aspartate 4-semialdehyde + phosphate + NADP(+) = 4-phospho-L-aspartate + NADPH + H(+) [RHEA:24284]
Step 3 of 3: homoserine dehydrogenase (EC 1.1.1.3). Genes: BJ980_003493 (A0A7Y9UW48)
  L-homoserine + NAD(+) = L-aspartate 4-semialdehyde + NADH + H(+) [RHEA:15757]
  L-homoserine + NADP(+) = L-aspartate 4-semialdehyde + NADPH + H(+) [RHEA:15761]

Sub-pathway: L-methionine from L-homocysteine (MetH route)
Step 1 of 1: methionine synthase (EC 2.1.1.13). Genes: BJ980_000596 (A0A7Y9UMN1)
  (6S)-5-methyl-5,6,7,8-tetrahydrofolate + L-homocysteine = (6S)-5,6,7,8-tetrahydrofolate + L-methionine [RHEA:11172]

Sub-pathway: O-succinyl-L-homoserine from L-homoserine
Step 1 of 1: homoserine O-succinyltransferase (EC 2.3.1.46). Genes: metXS (BJ980_001498, A0A7Y9UVR5)
  L-homoserine + succinyl-CoA = O-succinyl-L-homoserine + CoA [RHEA:22008]
